Target: RNF185
Organism: Homo sapiens
Evidence: text mining, prediction, high-throughput screens or automatic expansion of pathway diagrams; not curated as such by hand
Identifier: Q96GF1
Protein name: E3 ubiquitin-protein ligase RNF185

Text-mined or predicted regulation:
1. Transcription factors without a cited paper, each regulates transcription of RNF185: CEBPA, FOXA1, GATA3, HNF4A, MITF, STAT1, TFAP2C, TP53 [PAZAR, DoRothEA confidence D]; CTCF [ARACNe-GTEx, PAZAR, DoRothEA confidence D]; ETS1 [HOCOMOCO, PAZAR, DoRothEA confidence C]; GABPA, USF1 [ENCODE-proximal]